A KEGG organism pathway
Organism: Salvelinus sp. IW2-2015 (Arctic char) (Eukaryotes > Animals > Fishes > other Teleostei)
Derived from the reference map by orthology, which does not show that the pathway is active here.

Reaction sequence 1:
(1) Uracil <=> 5,6-Dihydrouracil. 5,6-Dihydrouracil + NADP+ <=> Uracil + NADPH + H+ (R00978, EC 1.3.1.2). Catalysed by dihydropyrimidine dehydrogenase (NADP+): dpydb (111956525), dpyda.1 (111973028).
(2) 5,6-Dihydrouracil <=> 3-Ureidopropionate. 5,6-Dihydrouracil + H2O <=> 3-Ureidopropionate (R02269, EC 3.5.2.2). Catalysed by dihydropyrimidinase: dpys (111964948).
(3) 3-Ureidopropionate <=> beta-Alanine. 3-Ureidopropionate + H2O <=> beta-Alanine + CO2 + Ammonia (R00905, EC 3.5.1.6). Catalysed by beta-ureidopropionase: upb1 (111957763).
(4) New starting compound: Thymine => (R)-5,6-Dihydrothymine. (R)-5,6-Dihydrothymine + NADP+ <=> Thymine + NADPH + H+ (R01415, EC 1.3.1.2). Catalysed by dihydropyrimidine dehydrogenase (NADP+): dpydb, dpyda.1.
(5) (R)-5,6-Dihydrothymine => (R)-3-Ureidoisobutyrate. (R)-5,6-Dihydrothymine + H2O <=> (R)-3-Ureidoisobutyrate (R03055, EC 3.5.2.2). Catalysed by dihydropyrimidinase: dpys.
(6) (R)-3-Ureidoisobutyrate => (R)-3-Amino-2-methylpropanoate. (R)-3-Ureidoisobutyrate + H2O <=> (R)-3-Amino-2-methylpropanoate + CO2 + Ammonia (R04666, EC 3.5.1.6). Catalysed by beta-ureidopropionase: upb1.

Reaction sequence 2 (genes listed for only part of it):
(1) Propanoyl-CoA <=> Propenoyl-CoA. Electron-transferring flavoprotein + Propanoyl-CoA <=> Reduced electron-transferring flavoprotein + Propenoyl-CoA (R04432, EC 1.3.8.1). Catalysed by butyryl-CoA dehydrogenase: 111963875, acads (112070846). Alternatively: Propanoyl-CoA + Oxygen <=> Propenoyl-CoA + Hydrogen peroxide (R12356, EC 1.3.3.6). Catalysed by acyl-CoA oxidase: acox3 (111952336), acox1 (111953324), 111953447.
(2) Propenoyl-CoA <=> 3-Hydroxypropionyl-CoA. 3-Hydroxypropionyl-CoA <=> Propenoyl-CoA + H2O (R03045, EC 4.2.1.17). Catalysed by enoyl-CoA hydratase: echs1 (112070945); enoyl-CoA hydratase / 3-hydroxyacyl-CoA dehydrogenase / 3,2-trans-enoyl-CoA isomerase: ehhadh (112072998); enoyl-CoA hydratase / long-chain 3-hydroxyacyl-CoA dehydrogenase: hadhab (112068050), 112071018.
(3) 3-Hydroxypropionyl-CoA <=> 3-Hydroxypropanoate. 3-Hydroxypropanoate + CoA <=> 3-Hydroxypropionyl-CoA + H2O (R03158, EC 3.1.2.4). Catalysed by 3-hydroxyisobutyryl-CoA hydrolase: hibch (111973849).
(4) 3-Hydroxypropanoate <=> 3-Oxopropanoate. Reaction R01608. No gene is listed for this step.
(5) 3-Oxopropanoate => Acetyl-CoA. 3-Oxopropanoate + CoA + NAD+ <=> Acetyl-CoA + CO2 + NADH + H+ (R00705, EC 1.2.1.18, 1.2.1.27). Catalysed by malonate-semialdehyde dehydrogenase (acetylating) / methylmalonate-semialdehyde dehydrogenase: aldh6a1 (111968715), 111972894, 112072025. Alternatively: 3-Oxopropanoate + CoA + NADP+ <=> Acetyl-CoA + CO2 + NADPH + H+ (R00706, EC 1.2.1.18). Catalysed by malonate-semialdehyde dehydrogenase (acetylating) / methylmalonate-semialdehyde dehydrogenase: aldh6a1, 111972894, 112072025.

Further reactions:
* beta-Alanine <=> 3-Oxopropanoate. beta-Alanine + 2-Oxoglutarate <=> 3-Oxopropanoate + L-Glutamate (R00908, EC 2.6.1.19). Catalysed by 4-aminobutyrate aminotransferase / (S)-3-amino-2-methylpropionate transaminase: abat (112077288).
* beta-Alanine <=> beta-Alanyl-L-lysine. ATP + L-Lysine + beta-Alanine <=> ADP + Orthophosphate + beta-Alanyl-L-lysine (R00910, EC 6.3.2.11). Catalysed by carnosine synthase: 112069063.
* beta-Alanine => beta-Alanyl-L-arginine. ATP + L-Arginine + beta-Alanine <=> ADP + Orthophosphate + beta-Alanyl-L-arginine (R00912, EC 6.3.2.11). Catalysed by carnosine synthase: 112069063.
* beta-Alanine => Carnosine. ATP + L-Histidine + beta-Alanine <=> ADP + Orthophosphate + Carnosine (R01164, EC 6.3.2.11). Catalysed by carnosine synthase: 112069063.
* Carnosine => beta-Alanine + L-Histidine. Carnosine + H2O <=> beta-Alanine + L-Histidine (R01166, EC 3.4.13.18, 3.4.13.20). Catalysed by beta-Ala-His dipeptidase: 111964936, 112068906; cytosolic nonspecific dipeptidase: 111955262, 111955733.
* beta-Alanine => beta-Alanyl-N(pi)-methyl-L-histidine. ATP + N(pi)-Methyl-L-histidine + beta-Alanine <=> ADP + Orthophosphate + beta-Alanyl-N(pi)-methyl-L-histidine (R03286, EC 6.3.2.11). Catalysed by carnosine synthase: 112069063.
* beta-Alanyl-N(pi)-methyl-L-histidine => beta-Alanine. beta-Alanyl-N(pi)-methyl-L-histidine + H2O <=> beta-Alanine + N(pi)-Methyl-L-histidine (R03288, EC 3.4.13.20). Catalysed by beta-Ala-His dipeptidase: 111964936, 112068906.
* L-Aspartate => beta-Alanine. L-Aspartate <=> beta-Alanine + CO2 (R00489, EC 4.1.1.11, 4.1.1.15). Catalysed by glutamate decarboxylase: gad2 (111953946), 111956436, 111959687, 111974982; sulfinoalanine decarboxylase / aspartate 1-decarboxylase: csad (111951635), 111977864.
* Malonyl-CoA => Acetyl-CoA. Malonyl-CoA <=> Acetyl-CoA + CO2 (R00233, EC 4.1.1.9). Catalysed by malonyl-CoA decarboxylase: 111952894, mlycd (111962339).
* Spermine => Spermidine + 3-Aminopropanal. Spermine + Oxygen + H2O <=> Spermidine + 3-Aminopropanal + Hydrogen peroxide (R09076, EC 1.5.3.16). Catalysed by spermine oxidase: 111958459, 111964352.
* 3-Aminopropanal => beta-Alanine. 3-Aminopropanal + NAD+ + H2O <=> beta-Alanine + NADH + H+ (R00904, EC 1.2.1.3, 1.2.1.5). Catalysed by aldehyde dehydrogenase (NAD+): 111950330, 111964887, 111967313, aldh16a1 (111980446), 112074184, 112074291; aldehyde dehydrogenase (NAD(P)+): aldh3b4 (111973854), 112074680, aldh3b1 (112076015); aldehyde dehydrogenase family 9 member A1: aldh9a1b (111956650), aldh9a1a.1 (111975454); aldehyde dehydrogenase family 7 member A1: aldh7a1 (111961923).
* 4-Aminobutyraldehyde => 4-Aminobutanoate. 4-Aminobutyraldehyde + NAD+ + H2O <=> 4-Aminobutanoate + NADH + H+ (R02549, EC 1.2.1.3). Catalysed by aldehyde dehydrogenase (NAD+): 111950330, 111964887, 111967313, aldh16a1, 112074184, 112074291; aldehyde dehydrogenase family 9 member A1: aldh9a1b, aldh9a1a.1; aldehyde dehydrogenase family 7 member A1: aldh7a1.
* 1,3-Diaminopropane => 3-Aminopropanal. 1,3-Diaminopropane + Oxygen + H2O <=> 3-Aminopropanal + Ammonia + Hydrogen peroxide (R03139, EC 1.4.3.21). Catalysed by primary-amine oxidase: 111980559, aoc2 (112070086).

The pathway described above: beta-Alanine metabolism - Salvelinus sp. IW2-2015 (Arctic char)
KEGG pathway salp00410
Class: Metabolism > Metabolism of other amino acids

Modules complete in this genome:
* Pyrimidine degradation, uracil => beta-alanine, thymine => 3-aminoisobutanoate (M00046)
